Pathway: Alanine, aspartate and glutamate metabolism - Thermotoga maritima MSB8
KEGG pathway tmi00250
Organism: Thermotoga maritima MSB8 (Prokaryotes > Bacteria > Thermotogota > Thermotoga)
Projected from a reference pathway through KEGG orthologs, so not all of it need apply to this organism.
Class: Metabolism > Amino acid metabolism

## Reactions
L-Glutamate <=> Ammonia + 2-Oxoglutarate. L-Glutamate + NAD+ + H2O <=> 2-Oxoglutarate + Ammonia + NADH + H+ (R00243, EC 1.4.1.3). Catalysed by glutamate dehydrogenase (NAD(P)+): THEMA_09280.
L-Glutamate <=> Ammonia + 2-Oxoglutarate. L-Glutamate + NADP+ + H2O <=> 2-Oxoglutarate + Ammonia + NADPH + H+ (R00248, EC 1.4.1.13, 1.4.1.3). Catalysed by glutamate dehydrogenase (NAD(P)+): THEMA_09280; glutamate synthase (NADPH) small chain: THEMA_06045, THEMA_08245.
L-Glutamine + 2-Oxoglutarate => L-Glutamate. 2 L-Glutamate + NADP+ <=> L-Glutamine + 2-Oxoglutarate + NADPH + H+ (R00114, EC 1.4.1.13). Catalysed by glutamate synthase (NADPH) small chain: THEMA_06045, THEMA_08245.
L-Glutamate => L-Glutamine. ATP + L-Glutamate + Ammonia <=> ADP + Orthophosphate + L-Glutamine (R00253, EC 6.3.1.2). Catalysed by glutamine synthetase: THEMA_09630.
L-Glutamine => Ammonia + L-Glutamate. L-Glutamine + H2O <=> L-Glutamate + Ammonia (R00256, EC 3.5.1.2, 6.3.5.5). Catalysed by carbamoyl-phosphate synthase large subunit: THEMA_01890; carbamoyl-phosphate synthase small subunit: THEMA_01885; phosphoribosylformylglycinamidine synthase subunit PurQ / glutaminase: THEMA_08110.
L-Glutamine => Carbamoyl phosphate. 2 ATP + L-Glutamine + HCO3- + H2O <=> 2 ADP + Orthophosphate + L-Glutamate + Carbamoyl phosphate (R00575, EC 6.3.5.5). Catalysed by carbamoyl-phosphate synthase large subunit: THEMA_01890; carbamoyl-phosphate synthase small subunit: THEMA_01885.
L-Glutamine => D-Glucosamine 6-phosphate. L-Glutamine + D-Fructose 6-phosphate <=> L-Glutamate + D-Glucosamine 6-phosphate (R00768, EC 2.6.1.16). Catalysed by glutamine---fructose-6-phosphate transaminase (isomerizing): THEMA_00585, THEMA_04060.
L-Glutamine => 5-Phosphoribosylamine. 5-Phosphoribosylamine + Diphosphate + L-Glutamate <=> L-Glutamine + 5-Phospho-alpha-D-ribose 1-diphosphate + H2O (R01072, EC 2.4.2.14). Catalysed by amidophosphoribosyltransferase: THEMA_08100.
L-Aspartate <=> Oxaloacetate. L-Aspartate + 2-Oxoglutarate <=> Oxaloacetate + L-Glutamate (R00355, EC 2.6.1.1). Catalysed by aspartate aminotransferase: THEMA_05750, THEMA_08060.
L-Aspartate => Fumarate. L-Aspartate <=> Fumarate + Ammonia (R00490, EC 4.3.1.1). Catalysed by aspartate ammonia-lyase: THEMA_02505.
L-Aspartate => N6-(1,2-Dicarboxyethyl)-AMP. GTP + IMP + L-Aspartate <=> GDP + Orthophosphate + N6-(1,2-Dicarboxyethyl)-AMP (R01135, EC 6.3.4.4). Catalysed by adenylosuccinate synthase: THEMA_08865.
N6-(1,2-Dicarboxyethyl)-AMP => Fumarate. N6-(1,2-Dicarboxyethyl)-AMP <=> Fumarate + AMP (R01083, EC 4.3.2.2). Catalysed by adenylosuccinate lyase: THEMA_08870.
L-Aspartate => N-Carbamoyl-L-aspartate. Carbamoyl phosphate + L-Aspartate <=> Orthophosphate + N-Carbamoyl-L-aspartate (R01397, EC 2.1.3.2). Catalysed by aspartate carbamoyltransferase: pyrB (THEMA_06035).
L-Aspartate => N-(L-Arginino)succinate. ATP + L-Citrulline + L-Aspartate <=> AMP + Diphosphate + N-(L-Arginino)succinate (R01954, EC 6.3.4.5). Catalysed by argininosuccinate synthase: THEMA_05300.
N-(L-Arginino)succinate => Fumarate. N-(L-Arginino)succinate <=> Fumarate + L-Arginine (R01086, EC 4.3.2.1). Catalysed by argininosuccinate lyase: THEMA_05295.
